Disease: coloboma of optic nerve
Species: Mus musculus
Database: Rat Genome Database disease ontology annotations
Identifier: DOID:11975
Synonyms: COLOBOMA OF OPTIC DISC; Congenital coloboma of the optic nerve; Morning glory syndrome; Optic nerve coloboma
Parent terms: is a coloboma; is a visual pathway disease
Evidence codes: ISO sequence orthology

Genes annotated directly (2):
- Chd7 (chromodomain helicase DNA binding protein 7): ISO from ClinVar PMID:25741868
- Pax6 (paired box 6): ISO from CTD; ISO from OMIM; ISO from ClinVar PMID:10234503
